# RNA biosynthesis > RNA polymerase III-dependent transcription > TFIIIc transcription factor complex

Organism: Sorghum bicolor
Source: MapMan bin assignment (PLAZA 5.0)

RNA biosynthesis > RNA polymerase III-dependent transcription > TFIIIc transcription factor complex > component TFC1/Tau95 (1):
LOC8063766

RNA biosynthesis > RNA polymerase III-dependent transcription > TFIIIc transcription factor complex > component TFC2/YY1 (2):
- LOC8068649 (zinc finger transcription factor YY1)
- LOC8064257 (zinc finger transcription factor YY1)

RNA biosynthesis > RNA polymerase III-dependent transcription > TFIIIc transcription factor complex > promotor-binding component TFC3 (3):
- Sobic.004G239200
- LOC8066182 (uncharacterized LOC8066182)
- LOC8072962 (uncharacterized LOC8072962)

RNA biosynthesis > RNA polymerase III-dependent transcription > TFIIIc transcription factor complex > component TFC4/Tau131 (1):
- LOC8085150 (general transcription factor 3C polypeptide 3)

RNA biosynthesis > RNA polymerase III-dependent transcription > TFIIIc transcription factor complex > component TFC7/Tau55 (2):
- LOC8056039 (general transcription factor 3C polypeptide 6)
- LOC8085733 (general transcription factor 3C polypeptide 6)

Identifier: 15.4.4
Parent bin: RNA biosynthesis > RNA polymerase III-dependent transcription
Child terms with annotated genes: RNA biosynthesis > RNA polymerase III-dependent transcription > TFIIIc transcription factor complex > component TFC1/Tau95 (1); RNA biosynthesis > RNA polymerase III-dependent transcription > TFIIIc transcription factor complex > component TFC2/YY1 (2); RNA biosynthesis > RNA polymerase III-dependent transcription > TFIIIc transcription factor complex > promotor-binding component TFC3 (3); RNA biosynthesis > RNA polymerase III-dependent transcription > TFIIIc transcription factor complex > component TFC4/Tau131 (1); RNA biosynthesis > RNA polymerase III-dependent transcription > TFIIIc transcription factor complex > component TFC7/Tau55 (2)
